Respiration in Pseudomonas otitidis LNU E 001
Subsystem of AGORA2 Pseudomonas otitidis LNU E 001, a genome-scale metabolic model of Pseudomonas otitidis LNU E 001, version 2.01. It holds 22 reactions and 23 genes.
Reactions are grouped by the subsystem they have in other AGORA2 strains.

reaction | equation | compartment | EC | gene rule | PMID
ATP synthase (four protons for one ATP), periplasmatic | ADP [cytoplasm] + 4 H+ [periplasm] + phosphate [cytoplasm] => ATP [cytoplasm] + H2O [cytoplasm] + 3 H+ [cytoplasm] | several | - | - | -
cytochrome-c oxidase (2 protons) | 2 Ferrocytochrome C + 2 H+ + 0.5 O2 => 2 Ferricytochrome c + H2O | cytoplasm | 1.9.3.1 | CR65_RS0106465 or CR65_RS0129305 or CR65_RS0129285 or CR65_RS0106460 or CR65_RS0129300 or CR65_RS0129280 or CR65_RS0129295 or CR65_RS0129275 or CR65_RS0129290 or CR65_RS0127195 or CR65_RS0129270 or CR65_RS0127685 or CR65_RS0106450 | -
cytochrome-c oxidase (H+/e- = 2), periplasmatic | 2 Ferrocytochrome C [cytoplasm] + 6 H+ [cytoplasm] + 0.5 O2 [cytoplasm] => 2 Ferricytochrome c [cytoplasm] + H2O [cytoplasm] + 4 H+ [periplasm] | several | - | - | -
cytochrome oxidase bd (ubiquinol-8: 2 protons), periplasmatic | 2 H+ [cytoplasm] + 0.5 O2 [cytoplasm] + Ubiquinol-8 [cytoplasm] => H2O [cytoplasm] + 2 H+ [periplasm] + Ubiquinone-8 [cytoplasm] | several | - | - | -
formate dehydrogenase (quinone-8: 2 protons), periplasmatic | Formate [cytoplasm] + 3 H+ [cytoplasm] + Ubiquinone-8 [cytoplasm] => CO2 [cytoplasm] + 2 H+ [periplasm] + Ubiquinol-8 [cytoplasm] | several | - | - | -
FMNH2-dependent monooxygenase | Reduced FMN + Isethionic acid + O2 => FMN + glycolaldehyde + H2O + H+ + Sulfite | cytoplasm | 1.14.14.5 | CR65_RS0109640 or CR65_RS0107210 or CR65_RS0107200 or CR65_RS0105435 | -
FMNH2-dependent monooxygenase (methanesulfonate) | Reduced FMN + methanesulfonate + O2 => formaldehyde + FMN + H2O + H+ + Sulfite | cytoplasm | 1.14.14.34, 1.14.14.5, 1.14.14. | CR65_RS0105435 or CR65_RS0107200 or CR65_RS0109640 or CR65_RS0107210 | -
FMNH2-dependent monooxygenase (ethanesulfonate) | ethanesulfonate + Reduced FMN + O2 => Acetaldehyde + FMN + H2O + H+ + Sulfite | cytoplasm | - | CR65_RS0105435 or CR65_RS0107200 or CR65_RS0107210 or CR65_RS0109640 | -
FMNH2-dependent monooxygenase (butanesulfonate) | butanesulfonate + Reduced FMN + O2 => Butanal + FMN + H2O + H+ + Sulfite | cytoplasm | 1.14.14.5 | CR65_RS0107200 or CR65_RS0105435 or CR65_RS0107210 or CR65_RS0109640 | -
FMN-dependent monooxygenase (hexanesulfonate) | Reduced FMN + hexanesulfonate + O2 => FMN + H2O + H+ + hexanal + Sulfite | cytoplasm | - | CR65_RS0109640 or CR65_RS0107210 or CR65_RS0107200 or CR65_RS0105435 | -
FMNH2-dependent monooxygenase (sulfoacetate) | Reduced FMN + O2 + sulfoacetate => FMN + glyoxylate + H2O + H+ + Sulfite | cytoplasm | - | CR65_RS0107200 or CR65_RS0105435 or CR65_RS0109640 or CR65_RS0107210 | -
ferredoxin oxidoreductase | Reduced ferredoxin + NADP+ <=> Oxidized ferredoxin + H+ + NADPH | cytoplasm | 1.18.1.2 | CR65_RS0118060 or CR65_RS0109395 | -
hydrogenase (ubiquinone-8: 2 protons), periplasmatic | Hydrogen [cytoplasm] + 2 H+ [cytoplasm] + Ubiquinone-8 [cytoplasm] => 2 H+ [periplasm] + Ubiquinol-8 [cytoplasm] | several | - | - | -
NADH dehydrogenase (ubiquinone-8 ) | H+ + NADH + Ubiquinone-8 => NAD+ + Ubiquinol-8 | cytoplasm | 1.6.5.3 | CR65_RS0106735 or CR65_RS0117635 | -
NADH dehydrogenase (ubiquinone-8 & 3.5 protons), periplasmatic | 4.5 H+ [cytoplasm] + NADH [cytoplasm] + Ubiquinone-8 [cytoplasm] => 3.5 H+ [periplasm] + NAD+ [cytoplasm] + Ubiquinol-8 [cytoplasm] | several | - | - | -
NADH dehydrogenase (demethylmenaquinone-8 & 0 protons) | 2-Demethylmenaquinone 8 + H+ + NADH => 2-Demethylmenaquinol 8 + NAD+ | cytoplasm | 1.6.5.3 | CR65_RS0106735 or CR65_RS0117635 | -
Nitrate reductase (Ubiquinol-8), periplasmatic | 2 H+ [cytoplasm] + Nitrate [cytoplasm] + Ubiquinol-8 [cytoplasm] => H2O [cytoplasm] + 2 H+ [periplasm] + Nitrite [cytoplasm] + Ubiquinone-8 [cytoplasm] | several | - | - | -
nitrite Reductase (NADH) | 5 H+ + 3 NADH + Nitrite => 2 H2O + 3 NAD+ + Ammonium | cytoplasm | 1.7.1.15 | CR65_RS0128115 and unknown gene and CR65_RS0128120 | -
Nitrite reductase (NADP) | 5 H+ + 3 NADPH + Nitrite => 2 H2O + 3 NADP+ + Ammonium | cytoplasm | 1.7.1.4 | CR65_RS0128115 or CR65_RS0128120 | -
cytochrome oxidase bd (menaquinol-8: 2 protons), periplasmatic | 2 H+ [cytoplasm] + Menaquinol 8 [cytoplasm] + 0.5 O2 [cytoplasm] => H2O [cytoplasm] + 2 H+ [periplasm] + Menaquinone 8 [cytoplasm] | several | - | - | -
NADH dehydrogenase (menaquinone-8 & 0 protons) | H+ + Menaquinone 8 + NADH => Menaquinol 8 + NAD+ | cytoplasm | 1.6.5.3 | CR65_RS0106735 or CR65_RS0117635 | -
Nitrate reductase (Menaquinol-8), periplasmatic | 2 H+ [cytoplasm] + Menaquinol 8 [cytoplasm] + Nitrate [cytoplasm] => H2O [cytoplasm] + 2 H+ [periplasm] + Menaquinone 8 [cytoplasm] + Nitrite [cytoplasm] | several | - | - | -